Ubiquinone biosynthesis in Melospiza melodia

Class: Cofactor biosynthesis. Proteins placed by automatic annotation (unreviewed entries).

Other members. Genes: Coq9 (MELMEL_R13149, A0A7K4PDJ0), Coq8a (MELMEL_R15015, A0A7K4PVE9)
